L-homocysteine biosynthesis in Syntrophomonas zehnderi OL-4

Class: Amino-acid biosynthesis. Proteins placed by automatic annotation (unreviewed entries).

Sub-pathway: L-homocysteine from S-adenosyl-L-homocysteine
Step 1 of 1: adenosylhomocysteinase (EC 3.13.2.1). Genes: ahcY (97, A0A0E4G9Z6)
  S-adenosyl-L-homocysteine + H2O = L-homocysteine + adenosine [RHEA:21708]
